Organism: Isoptericola jiangsuensis. Proteins placed by automatic annotation (unreviewed entries).

Sub-pathway: 4-amino-2-methyl-5-diphosphomethylpyrimidine from 5-amino-1-(5-phospho-D-ribosyl)imidazole
Step 2 of 3: hydroxymethylpyrimidine kinase (EC 2.7.1.49); phosphooxymethylpyrimidine kinase (EC 2.7.4.7). Genes: ATJ88_1858 (A0A2A9EVX4)
  4-amino-5-hydroxymethyl-2-methylpyrimidine + ATP = 4-amino-2-methyl-5-(phosphooxymethyl)pyrimidine + ADP + H(+) [RHEA:23096]
  4-amino-2-methyl-5-(phosphooxymethyl)pyrimidine + ATP = 4-amino-2-methyl-5-(diphosphooxymethyl)pyrimidine + ADP [RHEA:19893]

Sub-pathway: thiamine phosphate from 4-amino-2-methyl-5-diphosphomethylpyrimidine and 4-methyl-5-(2-phosphoethyl)-thiazole
Step 1 of 1: thiamine phosphate synthase (EC 2.5.1.3). Genes: thiE (ATJ88_0946, A0A2A9EVV2)
  2-[(2R,5Z)-2-carboxy-4-methylthiazol-5(2H)-ylidene]ethyl phosphate + 4-amino-2-methyl-5-(diphosphooxymethyl)pyrimidine + 2 H(+) = thiamine phosphate + CO2 + diphosphate [RHEA:47844]
  2-(2-carboxy-4-methylthiazol-5-yl)ethyl phosphate + 4-amino-2-methyl-5-(diphosphooxymethyl)pyrimidine + 2 H(+) = thiamine phosphate + CO2 + diphosphate [RHEA:47848]
  4-methyl-5-(2-phosphooxyethyl)-thiazole + 4-amino-2-methyl-5-(diphosphooxymethyl)pyrimidine + H(+) = thiamine phosphate + diphosphate [RHEA:22328]

Sub-pathway: thiamine diphosphate from thiamine phosphate
Step 1 of 1: thiamine-phosphate kinase (EC 2.7.4.16). Genes: thiL (ATJ88_2434, A0A2A9EX64)
  thiamine phosphate + ATP = thiamine diphosphate + ADP [RHEA:15913]

Not placed at a step:
Member: pyridoxal kinase (EC 2.7.1.35). Genes: ATJ88_3452 (A0A2A9F1M5)
  pyridoxal + ATP = pyridoxal 5'-phosphate + ADP + H(+) [RHEA:10224]
Member: glycine oxidase (EC 1.4.3.19). Genes: ATJ88_0945 (A0A2A9ETR9)
  glycine + O2 + H2O = glyoxylate + H2O2 + NH4(+) [RHEA:11532]
Member: phosphomethylpyrimidine synthase (EC 4.1.99.17). Genes: thiC (ATJ88_0819, A0A2A9EVA8)
  5-amino-1-(5-phospho-beta-D-ribosyl)imidazole + S-adenosyl-L-methionine = 4-amino-2-methyl-5-(phosphooxymethyl)pyrimidine + CO + 5'-deoxyadenosine + formate + L-methionine + 3 H(+) [RHEA:24840]
Member: thiazole synthase (EC 2.8.1.10). Genes: thiG (ATJ88_0943, A0A2A9EUP1)
  [ThiS sulfur-carrier protein]-C-terminal-Gly-aminoethanethioate + 2-iminoacetate + 1-deoxy-D-xylulose 5-phosphate = [ThiS sulfur-carrier protein]-C-terminal Gly-Gly + 2-[(2R,5Z)-2-carboxy-4-methylthiazol-5(2H)-ylidene]ethyl phosphate + 2 H2O + H(+) [RHEA:26297]

Pathway: thiamine diphosphate biosynthesis (cofactor biosynthesis) in Isoptericola jiangsuensis.
